Vitamin B12 metabolism in Kytococcus sedentarius 1083 KSED
Subsystem of AGORA2 Kytococcus sedentarius 1083 KSED, a genome-scale metabolic model of Kytococcus sedentarius 1083 KSED, version 2.01. It holds 6 reactions.
Reactions are grouped by the subsystem they have in other AGORA2 strains.

1. Cobinamide adenyltransferase (CBIAT), EC 2.5.1.17
   ATP + Cobinamide + H+ ⇌ Adenosyl cobinamide + triphosphate(5-)  (cytoplasm)

2. Adenosyl cobinamide kinase (ADOCBIK), EC 2.7.1.156
   Adenosyl cobinamide + ATP → Adenosyl cobinamide phosphate + ADP + H+  (cytoplasm)

3. Adenosyl cobinamide phosphate guanyltransferase (ACBIPGT), EC 2.7.1.156
   Adenosyl cobinamide phosphate + GTP + H+ → Adenosine-GDP-cobinamide + Diphosphate  (cytoplasm)

4. Adenosylcobalamin 5-phosphate synthase (ADOCBLS), EC 3.1.3.73
   Adenosine-GDP-cobinamide + N1-(alpha-D-ribosyl)-5,6-dimethylbenzimidazole → Adenosylcobalamin + GMP + H+  (cytoplasm)

5. Oxygen Independent coproporphyrinogen-III oxidase (CPPPGO2), EC 1.3.99.22
   2 S-Adenosyl-L-methionine + Coproporphyrinogen III → 2 CO2 + 2 5-Deoxyadenosine + 2 L-methionine + Protoporphyrinogen IX  (cytoplasm)

6. alpha-ribazole 5-phosphate phosphatase (RZ5PP), EC 3.1.3.-
   N1-(5-Phospho-alpha-D-ribosyl)-5,6-dimethylbenzimidazole + H2O → phosphate + N1-(alpha-D-ribosyl)-5,6-dimethylbenzimidazole  (cytoplasm)